LCA5: predicted functional interactions
Reactome functional interaction network. Organism: Homo sapiens.

LCA5 has a predicted functional interaction (classifier score) with CEP131 (0.89), IFT172 (0.89), IFT20 (0.90), IFT25 (0.89), IFT27 (0.94), IFT56 (0.89), IFT57 (0.89), IFT74 (0.89), IFT81 (0.91), IFT88 (0.89), SSNA1 (0.89), TRAF3IP1 (0.89).